One subsystem of EMBL GEMs Pseudomonas taeanensis MS 3, a genome-scale metabolic model of Pseudomonas taeanensis MS 3: 20 reactions and 17 genes.
The model file names no subsystems; reactions are grouped by the subsystem or pathway that their identifiers have in BiGG, VMH, KEGG or MetaCyc, so a group may be only a fragment of its pathway.

- H2O + (S)-3-Hydroxyisobutyryl-CoA => CoA + H+ + 3-Hydroxy-2-methylpropanoate in the cytosol. 3-hydroxyisobutyryl-CoA hydrolase (EC 3.1.2.4), no gene assigned.
- NAD+ + 3-Hydroxy-2-methylpropanoate => H+ + NADH + (S)-Methylmalonate semialdehyde in the cytosol. 3-hydroxyisobutyrate dehydrogenase (EC 1.1.1.35), encoded by WP_025166094.1.
- H+ + 2 Pyruvate => (S)-2-Acetolactate + CO2 in the cytosol. Acetolactate synthase (EC 2.2.1.6), encoded by WP_025165430.1 or (WP_025164762.1 and WP_025164763.1).
- (R)-2,3-Dihydroxy-3-methylbutanoate + NADP+ <=> (S)-2-Acetolactate + H+ + NADPH in the cytosol. Ketol-acid reductoisomerase (2,3-dihydroxy-3-methylbutanoate) (EC 1.1.1.86), encoded by WP_025164765.1.
- O2 + 2 Isobutyryl-CoA => 2 H2O + 2 2-Methylprop-2-enoyl-CoA in the cytosol. Acyl CoA dehydrogenase  isobutyryl CoA (EC 1.3.99.2), encoded by WP_025166936.1.
- (R)-2,3-Dihydroxy-3-methylbutanoate => 3-Methyl-2-oxobutanoate + H2O in the cytosol. Dihydroxy-acid dehydratase (2,3-dihydroxy-3-methylbutanoate) (EC 4.2.1.9), encoded by WP_025163502.1.
- 3-Methyl-2-oxobutanoate + Acetyl-CoA + H2O => 3-Carboxy-3-hydroxy-4-methylpentanoate + CoA + H+ in the cytosol. 2-isopropylmalate synthase (EC 2.3.3.13), encoded by WP_025164777.1 or WP_025165078.1.
- 2-Isopropylmaleate + H2O <=> 3-Carboxy-3-hydroxy-4-methylpentanoate in the cytosol. 2-isopropylmalate hydratase (EC 4.2.1.33), encoded by WP_025165516.1 and WP_025165517.1.
- H2O + NAD+ + L-Valine <=> 3-Methyl-2-oxobutanoate + H+ + NADH + Ammonium in the cytosol. Valine dehydrogenase (EC 1.4.1.23, 1.4.1.9), encoded by WP_025165400.1.
- 2-Oxoglutarate + L-Valine <=> 3-Methyl-2-oxobutanoate + L-Glutamate in the cytosol. Valine transaminase (EC 2.6.1.6), encoded by WP_025164256.1.
- 2-Oxoglutarate + L-Isoleucine <=> (S)-3-Methyl-2-oxopentanoate + L-Glutamate in the cytosol. Isoleucine transaminase (EC 2.6.1.42), encoded by WP_025164256.1.
- 4-Methyl-2-oxopentanoate + L-Glutamate => 2-Oxoglutarate + L-Leucine in the cytosol. Leucine transaminase (irreversible) (EC 2.6.1.67), encoded by WP_025164256.1 or WP_025166488.1.
- H2O + L-Leucine + NAD+ <=> 4-Methyl-2-oxopentanoate + H+ + NADH + Ammonium in the cytosol. L leucine dehydrogenase (EC 1.4.1.9), encoded by WP_025165400.1.
- 3-Carboxy-2-hydroxy-4-methylpentanoate + NAD+ => 3-Carboxy-4-methyl-2-oxopentanoate + H+ + NADH in the cytosol. 3-isopropylmalate dehydrogenase (EC 1.1.1.85), encoded by WP_025165518.1.
- 3-Carboxy-4-methyl-2-oxopentanoate + H+ => 4-Methyl-2-oxopentanoate + CO2 in the cytosol. 2-Oxo-4-methyl-3-carboxypentanoate decarboxylation (EC 1.1.1.85), spontaneous (no gene).
- 3-Carboxy-2-hydroxy-4-methylpentanoate <=> 2-Isopropylmaleate + H2O in the cytosol. 3-isopropylmalate dehydratase (EC 4.2.1.33), encoded by WP_025165516.1 and WP_025165517.1.
- L-Threonine => 2-Oxobutanoate + Ammonium in the cytosol. L-threonine deaminase (EC 4.3.1.19), encoded by WP_025163854.1 or WP_083491720.1.
- 2-Oxobutanoate + H+ + Pyruvate => (S)-2-Aceto-2-hydroxybutanoate + CO2 in the cytosol. 2-aceto-2-hydroxybutanoate synthase (EC 2.2.1.6), encoded by WP_025164762.1 and WP_025164763.1.
- (S)-2-Aceto-2-hydroxybutanoate + H+ + NADPH <=> (R)-2,3-Dihydroxy-3-methylpentanoate + NADP+ in the cytosol. Ketol-acid reductoisomerase (2-Acetolactate) (EC 1.1.1.86), encoded by WP_025164765.1.
- (R)-2,3-Dihydroxy-3-methylpentanoate => (S)-3-Methyl-2-oxopentanoate + H2O in the cytosol. Dihydroxy-acid dehydratase (2,3-dihydroxy-3-methylpentanoate) (EC 4.2.1.9), encoded by WP_025163502.1.

Genes: WP_025164762.1, WP_025164763.1, WP_025165430.1, WP_025166936.1, WP_025163502.1, WP_025166094.1, WP_025164256.1, WP_025165518.1, WP_025165516.1, WP_025165517.1, WP_025164777.1, WP_025165078.1, WP_025164765.1, WP_025166488.1, WP_025165400.1, WP_025163854.1, WP_083491720.1

Subsystem: Valine, leucine, and isoleucine metabolism